2-deoxy-D-ribose 1-phosphate degradation in Pseudalgibacter alginicilyticus

Class: Carbohydrate degradation. Proteins placed by automatic annotation (unreviewed entries).

Sub-pathway: D-glyceraldehyde 3-phosphate and acetaldehyde from 2-deoxy-alpha-D-ribose 1-phosphate
Step 2 of 2: deoxyribose-phosphate aldolase (EC 4.1.2.4). Genes: deoC (APS56_03720, A0A0N7HY54)
  2-deoxy-D-ribose 5-phosphate = D-glyceraldehyde 3-phosphate + acetaldehyde [RHEA:12821]
